Organism: Homo sapiens

Components:
1. CEP104 (Centrosomal protein of 104 kDa, UniProt O60308)
2. VWA5B2 (von Willebrand factor A domain-containing protein 5B2, UniProt Q8N398)
3. LOXL4 (Lysyl oxidase homolog 4, UniProt Q96JB6)

hu.MAP: huMAP3_03022.1
Evidence: machine learning method evidence used in automatic assertion (ECO:0008004)

Complex: Predicted complex CEP104-LOXL4-VWA5B2
Complex Portal accession: CPX-20832